A KEGG organism pathway
Organism: Mucilaginibacter gossypii (Prokaryotes > Bacteria > Bacteroidota > Mucilaginibacter)
Derived from the reference map by orthology, which does not show that the pathway is active here.

## Reactions
* Dihydroceramide => N-Acylsphingosine. Dihydroceramide + 2 Ferrocytochrome b5 + Oxygen + 2 H+ <=> N-Acylsphingosine + 2 Ferricytochrome b5 + 2 H2O (R06519, EC 1.14.19.17). Catalysed by sphingolipid 4-desaturase/C4-monooxygenase: DIU38_001030.
* Digalactosylceramide => Galactosylceramide. Digalactosylceramide + H2O <=> Galactosylceramide + D-Galactose (R04019, EC 3.2.1.22). Catalysed by alpha-galactosidase: DIU38_001015, DIU38_014935, DIU38_017715, DIU38_019230, DIU38_032710.
* Sulfatide => Galactosylceramide. Sulfatide + H2O <=> Galactosylceramide + Sulfate (R04856, EC 3.1.6.8). Catalysed by arylsulfatase A: DIU38_001525.
* Glucosylceramide => N-Acylsphingosine. Glucosylceramide + H2O <=> D-Glucose + N-Acylsphingosine (R01498, EC 3.2.1.45). Catalysed by glucosylceramidase: DIU38_002075, DIU38_026685, DIU38_026890.
* Lactosylceramide => Glucosylceramide. Lactosylceramide + H2O <=> Glucosylceramide + D-Galactose (R03355, EC 3.2.1.23). Catalysed by beta-galactosidase: DIU38_002740, DIU38_003295, DIU38_003345, DIU38_017790, DIU38_017935, DIU38_018055, DIU38_018070, DIU38_021190, DIU38_022060.
* Lactosylceramide sulfate => Lactosylceramide. Lactosylceramide sulfate + H2O <=> Lactosylceramide + Sulfate (R12961, EC 3.1.6.8). Catalysed by arylsulfatase A: DIU38_001525.
* Gangliotriaosylceramide-II3 sulfate => Lactosylceramide sulfate. Gangliotriaosylceramide-II3 sulfate + H2O <=> Lactosylceramide sulfate + N-Acetyl-D-galactosamine (R12963, EC 3.2.1.52). Catalysed by hexosaminidase: DIU38_007025, DIU38_007670, DIU38_010760, DIU38_013370, DIU38_018325, DIU38_018370, DIU38_029425, DIU38_029625.
* GM4 => Galactosylceramide. Galactosylceramide + N-Acetylneuraminate <=> GM4 + H2O (R04018, EC 3.2.1.18). Catalysed by sialidase-1: DIU38_014895.
* Globoside => alpha-D-Galactosyl-(1->4)-beta-D-galactosyl-(1->4)-beta-D-glucosyl-(1<->1)-ceramide. alpha-D-Galactosyl-(1->4)-beta-D-galactosyl-(1->4)-beta-D-glucosyl-(1<->1)-ceramide + N-Acetyl-D-galactosamine <=> Globoside + H2O (R04184, EC 3.2.1.52). Catalysed by hexosaminidase: DIU38_007025, DIU38_007670, DIU38_010760, DIU38_013370, DIU38_018325, DIU38_018370, DIU38_029425, DIU38_029625.
* alpha-D-Galactosyl-(1->4)-beta-D-galactosyl-(1->4)-beta-D-glucosyl-(1<->1)-ceramide => Lactosylceramide. alpha-D-Galactosyl-(1->4)-beta-D-galactosyl-(1->4)-beta-D-glucosyl-(1<->1)-ceramide + H2O <=> D-Galactose + Lactosylceramide (R03618, EC 3.2.1.22). Catalysed by alpha-galactosidase: DIU38_001015, DIU38_014935, DIU38_017715, DIU38_019230, DIU38_032710.
* N-Acetyl-D-galactosaminyl-(N-acetylneuraminyl)-D-galactosyl-D-glucosylceramide => GM3. N-Acetyl-D-galactosaminyl-(N-acetylneuraminyl)-D-galactosyl-D-glucosylceramide + H2O <=> GM3 + N-Acetyl-D-galactosamine (R04586, EC 3.2.1.52). Catalysed by hexosaminidase: DIU38_007025, DIU38_007670, DIU38_010760, DIU38_013370, DIU38_018325, DIU38_018370, DIU38_029425, DIU38_029625.
* GM3 => Lactosylceramide. Lactosylceramide + N-Acetylneuraminate <=> GM3 + H2O (R03491, EC 3.2.1.18). Catalysed by sialidase-1: DIU38_014895.
* GA2 => Lactosylceramide. GA2 + H2O <=> Lactosylceramide + N-Acetyl-D-galactosamine (R03492, EC 3.2.1.52). Catalysed by hexosaminidase: DIU38_007025, DIU38_007670, DIU38_010760, DIU38_013370, DIU38_018325, DIU38_018370, DIU38_029425, DIU38_029625.
* D-Glucosylsphingosine => Sphingosine. D-Glucosylsphingosine + H2O <=> D-Glucose + Sphingosine (R13178, EC 3.2.1.45). Catalysed by glucosylceramidase: DIU38_002075, DIU38_026685, DIU38_026890.

Name of this pathway: Sphingolipid metabolism - Mucilaginibacter gossypii
KEGG pathway mgos00600
Class: Metabolism > Lipid metabolism
